Organism: Candidatus Sulfurimonas marisnigri. Proteins placed by automatic annotation (unreviewed entries).

Sub-pathway: L-valine from pyruvate
Step 1 of 4: acetolactate synthase (EC 2.2.1.6). Genes: HUE87_06885 (A0A7S7LZC0), ilvN (HUE87_06880, A0A7S7RQX5)
  2 pyruvate + H(+) = (2S)-2-acetolactate + CO2 [RHEA:25249]
Step 2 of 4: ketol-acid reductoisomerase (NADP(+)) (EC 1.1.1.86); ketol-acid reductoisomerase [NAD(P)(+)] (EC 1.1.1.383). Genes: ilvC (HUE87_02825, A0A7S7M1G9)
  (2R)-2,3-dihydroxy-3-methylbutanoate + NADP(+) = (2S)-2-acetolactate + NADPH + H(+) [RHEA:22068]
  (2R,3R)-2,3-dihydroxy-3-methylpentanoate + NADP(+) = (S)-2-ethyl-2-hydroxy-3-oxobutanoate + NADPH + H(+) [RHEA:13493]
Step 3 of 4: dihydroxy-acid dehydratase (EC 4.2.1.9). Genes: ilvD (HUE87_11740, A0A7S7RQE2)
  (2R)-2,3-dihydroxy-3-methylbutanoate = 3-methyl-2-oxobutanoate + H2O [RHEA:24809]
  (2R,3R)-2,3-dihydroxy-3-methylpentanoate = (S)-3-methyl-2-oxopentanoate + H2O [RHEA:27694]
Step 4 of 4: branched-chain-amino-acid transaminase (EC 2.6.1.42). Genes: ilvE (HUE87_11115, A0A7S7LZN6)
  L-leucine + 2-oxoglutarate = 4-methyl-2-oxopentanoate + L-glutamate [RHEA:18321]
  L-valine + 2-oxoglutarate = 3-methyl-2-oxobutanoate + L-glutamate [RHEA:24813]
  L-isoleucine + 2-oxoglutarate = (S)-3-methyl-2-oxopentanoate + L-glutamate [RHEA:24801]

Pathway: L-valine biosynthesis (amino-acid biosynthesis) in Candidatus Sulfurimonas marisnigri.
